Trans-cinnamate biosynthesis in Oryza meridionalis

Class: Phenylpropanoid metabolism. Proteins placed by automatic annotation (unreviewed entries).

Sub-pathway: trans-cinnamate from L-phenylalanine
Step 1 of 1: phenylalanine ammonia-lyase (EC 4.3.1.24); phenylalanine/tyrosine ammonia-lyase (EC 4.3.1.25). Genes: OMERI02G24220 (A0A0E0CNN2), OMERI02G24230 (A0A0E0CNN3), OMERI02G24240 (A0A0E0CNN4), OMERI02G24250 (A0A0E0CNN5), OMERI04G15700 (A0A0E0DG63), OMERI04G15720 (A0A0E0DG66), OMERI05G15010 (A0A0E0DRP4), OMERI07G12970 (A0A0E0EBZ4), OMERI12G09850 (A0A0E0FCN7)
  L-phenylalanine = (E)-cinnamate + NH4(+) [RHEA:21384]
